Fatty acid biosynthesis in Vreelandella arcis

Class: Lipid metabolism. Proteins placed by automatic annotation (unreviewed entries).

Member: enoyl-[acyl-carrier-protein] reductase (NADH) (EC 1.3.1.9); trans-2-enoyl-CoA reductase (NAD(+)) (EC 1.3.1.44). Genes: fabV (SAMN04487951_107129, A0A1H0DHJ9)
  a 2,3-saturated acyl-[ACP] + NAD(+) = a (2E)-enoyl-[ACP] + NADH + H(+) [RHEA:10240]
  a 2,3-saturated acyl-CoA + NAD(+) = a (2E)-enoyl-CoA + NADH + H(+) [RHEA:18177]
Member: 3-hydroxyacyl-[acyl-carrier-protein] dehydratase (EC 4.2.1.59); trans-2-decenoyl-[acyl-carrier-protein] isomerase (EC 5.3.3.14). Genes: fabA (SAMN04487951_104248, A0A1H0AUQ8)
  a (3R)-hydroxyacyl-[ACP] = a (2E)-enoyl-[ACP] + H2O [RHEA:13097]
  (3R)-hydroxydecanoyl-[ACP] = (2E)-decenoyl-[ACP] + H2O [RHEA:41860]
  (2E)-decenoyl-[ACP] = (3Z)-decenoyl-[ACP] [RHEA:23568]
Member: 3-oxoacyl-[acyl-carrier-protein] reductase (EC 1.1.1.100). Genes: SAMN04487951_103196 (A0A1G9ZQK4)
  a (3R)-hydroxyacyl-[ACP] + NADP(+) = a 3-oxoacyl-[ACP] + NADPH + H(+) [RHEA:17397]
Member: beta-ketoacyl-[acyl-carrier-protein] synthase I (EC 2.3.1.41). Genes: SAMN04487951_104249 (A0A1H0AU06)
  a fatty acyl-[ACP] + malonyl-[ACP] + H(+) = a 3-oxoacyl-[ACP] + holo-[ACP] + CO2 [RHEA:22836]
  (3Z)-decenoyl-[ACP] + malonyl-[ACP] + H(+) = 3-oxo-(5Z)-dodecenoyl-[ACP] + holo-[ACP] + CO2 [RHEA:54940]
Member: beta-ketoacyl-[acyl-carrier-protein] synthase I (EC 2.3.1.41); beta-ketoacyl-[acyl-carrier-protein] synthase II (EC 2.3.1.179). Genes: SAMN04487951_103198 (A0A1G9ZPB0), SAMN04487951_10854 (A0A1H0E821)
  a fatty acyl-[ACP] + malonyl-[ACP] + H(+) = a 3-oxoacyl-[ACP] + holo-[ACP] + CO2 [RHEA:22836]
  (9Z)-hexadecenoyl-[ACP] + malonyl-[ACP] + H(+) = 3-oxo-(11Z)-octadecenoyl-[ACP] + holo-[ACP] + CO2 [RHEA:55040]
Other members. Genes: SAMN04487951_102136 (A0A1G9YGN0), acpP (SAMN04487951_103197, A0A1G9ZNT2), SAMN04487951_104125 (A0A1H0AIT4), SAMN04487951_104128 (A0A1H0AJC9)
